Organism: Aeribacillus pallidus. Proteins placed by automatic annotation (unreviewed entries).

Sub-pathway: phenylpyruvate from prephenate
Step 1 of 1: prephenate dehydratase (EC 4.2.1.51). Genes: pheA (AZI98_09045, A0A165XML9)
  prephenate + H(+) = 3-phenylpyruvate + CO2 + H2O [RHEA:21648]

Pathway: L-phenylalanine biosynthesis (amino-acid biosynthesis) in Aeribacillus pallidus.
